2-deoxy-D-ribose 1-phosphate degradation in Alicyclobacillus acidocaldarius subsp. acidocaldarius DSM 446

Class: Carbohydrate degradation. Proteins placed by automatic annotation (unreviewed entries).

Sub-pathway: D-glyceraldehyde 3-phosphate and acetaldehyde from 2-deoxy-alpha-D-ribose 1-phosphate
Step 2 of 2: deoxyribose-phosphate aldolase (EC 4.1.2.4). Genes: deoC (Aaci_1991, C8WY41)
  2-deoxy-D-ribose 5-phosphate = D-glyceraldehyde 3-phosphate + acetaldehyde [RHEA:12821]
